Pertussis - Lautropia mirabilis
KEGG pathway lmir05133
Organism: Lautropia mirabilis (Prokaryotes > Bacteria > Betaproteobacteria > Lautropia)
Projected from a reference pathway through KEGG orthologs, so not all of it need apply to this organism.
Only part of this genome's gene assignments is listed here.
Class: Human Diseases > Infectious disease: bacterial

## Genes
tolC (NCTC12852_02531): outer membrane protein [K12340]
